# Nucleotide metabolism > purines > catabolism > guanosine deaminase (GSDA)

Organism: Trochodendron aralioides
Source: MapMan bin assignment (PLAZA 5.0)

Genes assigned to this bin (2):
- TAR633G0349
- TAR362G0983

Identifier: 6.1.5.2
Parent bin: Nucleotide metabolism > purines > catabolism
